Organism: Sphingobacterium phlebotomi. Proteins placed by automatic annotation (unreviewed entries).

Sub-pathway: D-fructose 6-phosphate from N-acetylneuraminate
Step 5 of 5: glucosamine-6-phosphate deaminase (EC 3.5.99.6). Genes: nagB (FXV77_00400, A0A5D4HAG1)
  alpha-D-glucosamine 6-phosphate + H2O = beta-D-fructose 6-phosphate + NH4(+) [RHEA:12172]

Pathway: N-acetylneuraminate degradation (amino-sugar metabolism) in Sphingobacterium phlebotomi.
